Protein homeostasis > protein quality control > Hsp60 chaperone system
Carica papaya, MapMan bin assignment (PLAZA 5.0)

Identifier: 19.1.7
Parent bin: Protein homeostasis > protein quality control
Child terms with annotated genes: Protein homeostasis > protein quality control > Hsp60 chaperone system > chaperone (Hsp60) (5); Protein homeostasis > protein quality control > Hsp60 chaperone system > Hsp60-co-chaperone (Hsp10) (4)

Protein homeostasis > protein quality control > Hsp60 chaperone system > chaperone (Hsp60) (5):
- Cpa.g.sc65.23
- Cpa.g.sc8.201
- Cpa.g.sc30.160
- Cpa.g.sc161.12
- Cpa.g.sc53.5

Protein homeostasis > protein quality control > Hsp60 chaperone system > Hsp60-co-chaperone (Hsp10) (4):
Cpa.g.sc52.71 Cpa.g.sc7.90 Cpa.g.sc7.91 Cpa.g.sc7.95
